Vancomycin resistance - Streptomyces formicae
KEGG pathway sfk01502
Organism: Streptomyces formicae (Prokaryotes > Bacteria > Actinomycetota > Streptomyces)
Genes are placed on KEGG's reference pathway by orthology. The organism may not use every step.
Class: Human Diseases > Drug resistance: antimicrobial

Vancomycin (VCM) is a glycopeptide antibiotic agent that inhibits the synthesis of peptidolgycan in the production of bacterial cell walls. It is active in most Gram-positive bacteria and acts by binding to the D-Ala-D-Ala C-terminus of pentapeptide, thus blocking the addition of subunits to the peptidoglycan backbone. The resistance to VCM was first described among enterococci in the late 1980s in Europe. Subsequently, vancomycin-resistant enteococci (VRE) have been observed in many countries. The genes encoding resistance are carried on plasmids that can tranfer themselves from cell to cell and on tranponsons that can jump from plamids to the chromosome. Up to now, at least six resistance operon types are characterized, namely VanA, VanB, VanC, VanD, VanE and VanG. The VanA and VanB operons are detected on plasmids or in the chromosome, whereas the rest are found in the chromosome. In addition, Streptomyces, which is non-pathogenic, non-glycopeptide-producing actinomycete, also shows high-level resistance to VCM. In Streptomyces, novel genes (vanK and vanJ) are characterized with no counterparts found in the resistance clusters of pathogenic bacteria. The expression of vancomycin resistance pathway is induced by the VanS-VanR two component system, and D-Ala-D-Lac or D-Ala-D-Ser dipsipeptides are formed in place of D-Ala-D-Ala dipeptide. Thus, VCM cannot bind to pentadepsipeptide[D-Lac] or pentadepsipeptide[D-Ser]. The D-Ala-D-Lac variation shows high levels of resistance to VCM, especially in VanA type, wheras the D-Ala-D-Ser variation shows low levels of resistance. The modified pepidoglycan can interact with cross-linking enzymes (PBPs), thus cell wall is successfully formed.

Interactions and regulation (reference wiring, genes placed by orthology):
* Vancomycin is linked to KY5_0087 [vanSAc] (relation type not given).
* KY5_0087 [vanSAc] activates KY5_0097 [vanRAc] by phosphorylation.
* KY5_0097 [vanRAc] induces expression of KY5_0472c [vanX]/KY5_1125 [vanX]/KY5_7836 [vanX] and KY5_0096c [vanY].

Genes:
* KY5_0087: putative two-component system sensor kinase [K18351; EC 2.7.13.3]
* KY5_0097: Vancomycin response regulator VanR [K18352]
* KY5_0472c: hypothetical protein [K08641; EC 3.4.13.22]
* KY5_1125: D-alanyl-D-alanine dipeptidase [K08641; EC 3.4.13.22]
* KY5_7836: D-alanyl-D-alanine dipeptidase [K08641; EC 3.4.13.22]
* KY5_5738: D-alanine--D-alanine ligase [K01921; EC 6.3.2.4]
* KY5_4835: Alanine racemase [K01775; EC 5.1.1.1]
* KY5_2068c: UDP-N-acetylmuramoylalanyl-D-glutamyl-2,6-diaminopimelate--D-alanyl-D-alanine ligase [K01929; EC 6.3.2.10]
* KY5_2067c: Phospho-N-acetylmuramoyl-pentapeptide-transferase [K01000; EC 2.7.8.13]
* KY5_2064c: UDP-N-acetylglucosamine--N-acetylmuramyl-(pentapeptide) pyrophosphoryl-undecaprenol N-acetylglucosamine transferase [K02563; EC 2.4.1.227]
* KY5_5542: UDP-N-acetylglucosamine--N-acetylmuramyl-(pentapeptide) pyrophosphoryl-undecaprenol N-acetylglucosamine transferase [K02563; EC 2.4.1.227]
* KY5_0096c: hypothetical protein [K07260; EC 3.4.17.14]
* KY5_0095c: putative membrane protein [K18353]
* KY5_0872c: O-acetylhomoserine sulfhydrylase / O-succinylhomoserine sulfhydrylase [K18353]
* KY5_2251c: putative membrane protein [K18353]
* KY5_8113c: putative membrane protein [K18353]
